Organism: Cenchrus purpureus
Source: MapMan bin assignment (PLAZA 5.0)

Genes assigned to this bin (1):
- GWHGAORA007246

MapMan bin: Cellular respiration > oxidative phosphorylation > NADH dehydrogenase complex > non-core modules > component NDUFC1
Identifier: 2.4.1.4.6
Parent bin: Cellular respiration > oxidative phosphorylation > NADH dehydrogenase complex > non-core modules
